UDP-alpha-D-xylose biosynthesis in Chanos chanos

Class: Nucleotide-sugar biosynthesis. Proteins placed by automatic annotation (unreviewed entries).

Sub-pathway: UDP-alpha-D-xylose from UDP-alpha-D-glucuronate
Step 1 of 1: UDP-glucuronate decarboxylase (EC 4.1.1.35). Genes: uxs1 (A0A6J2WEH4)
  UDP-alpha-D-glucuronate + H(+) = UDP-alpha-D-xylose + CO2 [RHEA:23916]
